O-Antigen nucleotide sugar biosynthesis - Aquidulcibacter paucihalophilus
KEGG pathway apah00541
Organism: Aquidulcibacter paucihalophilus (Prokaryotes > Bacteria > Alphaproteobacteria > Aquidulcibacter)
Derived from the reference map by orthology, which does not show that the pathway is active here.
Class: Metabolism > Glycan biosynthesis and metabolism

ADP-LDmanHep biosynthesis, sedoheptulose-7P => ADP-LDmanHep (module M00064, partly present):
(1) Sedoheptulose 7-phosphate => D-glycero-beta-D-manno-Heptose 7-phosphate. Reaction R05645. No gene is listed for this step.
(2) D-glycero-beta-D-manno-Heptose 7-phosphate => D-glycero-beta-D-manno-Heptose 1,7-bisphosphate. ATP + D-glycero-beta-D-manno-Heptose 7-phosphate <=> ADP + D-glycero-beta-D-manno-Heptose 1,7-bisphosphate (R05646, EC 2.7.1.167). Catalysed by D-beta-D-heptose 7-phosphate kinase / D-beta-D-heptose 1-phosphate adenosyltransferase: rfaE2 (KB221_09995).
(3) D-glycero-beta-D-manno-Heptose 1,7-bisphosphate => D-glycero-beta-D-manno-Heptose 1-phosphate. D-glycero-beta-D-manno-Heptose 1,7-bisphosphate + H2O <=> D-glycero-beta-D-manno-Heptose 1-phosphate + Orthophosphate (R05647, EC 3.1.3.82). Catalysed by D-glycero-D-manno-heptose 1,7-bisphosphate phosphatase: KB221_01865.
(4) D-glycero-beta-D-manno-Heptose 1-phosphate => ADP-D-glycero-beta-D-manno-heptose. ATP + D-glycero-beta-D-manno-Heptose 1-phosphate <=> Diphosphate + ADP-D-glycero-beta-D-manno-heptose (R05644, EC 2.7.7.70). Catalysed by D-beta-D-heptose 7-phosphate kinase / D-beta-D-heptose 1-phosphate adenosyltransferase: rfaE2.
(5) ADP-D-glycero-beta-D-manno-heptose <=> ADP-L-glycero-beta-D-manno-heptose (R05176, EC 5.1.3.20). Catalysed by ADP-L-glycero-D-manno-heptose 6-epimerase: rfaD (KB221_09990).

CMP-KDO biosynthesis, ribulose-5P => CMP-KDO (module M00063, partly present):
(1) D-Ribulose 5-phosphate <=> D-Arabinose 5-phosphate. D-Arabinose 5-phosphate <=> D-Ribulose 5-phosphate (R01530, EC 5.3.1.13). Catalysed by arabinose-5-phosphate isomerase: KB221_14625.
(2) D-Arabinose 5-phosphate => 3-Deoxy-D-manno-octulosonate 8-phosphate. 3-Deoxy-D-manno-octulosonate 8-phosphate + Orthophosphate <=> Phosphoenolpyruvate + D-Arabinose 5-phosphate + H2O (R03254, EC 2.5.1.55). Catalysed by 2-dehydro-3-deoxyphosphooctonate aldolase (KDO 8-P synthase): kdsA (KB221_10000).
(3) 3-Deoxy-D-manno-octulosonate 8-phosphate => 3-Deoxy-D-manno-octulosonate. Reaction R03350. No gene is listed for this step.
(4) 3-Deoxy-D-manno-octulosonate => CMP-3-deoxy-D-manno-octulosonate. CTP + 3-Deoxy-D-manno-octulosonate <=> Diphosphate + CMP-3-deoxy-D-manno-octulosonate (R03351, EC 2.7.7.38). Catalysed by 3-deoxy-manno-octulosonate cytidylyltransferase (CMP-KDO synthetase): KB221_14730.

Further reactions:
* UDP-N-acetyl-alpha-D-glucosamine => UDP-2-acetamido-2,6-dideoxy-beta-L-arabino-hexos-4-ulose. UDP-N-acetyl-alpha-D-glucosamine <=> UDP-2-acetamido-2,6-dideoxy-beta-L-arabino-hexos-4-ulose + H2O (R09697, EC 4.2.1.115). Catalysed by UDP-N-acetylglucosamine 4,6-dehydratase: pseB (KB221_03500).
* UDP-glucose => UDP-glucuronate. UDP-glucose + H2O + 2 NAD+ <=> UDP-glucuronate + 2 NADH + 2 H+ (R00286, EC 1.1.1.22). Catalysed by UDPglucose 6-dehydrogenase: KB221_03560, KB221_14580.
* Pseudaminic acid => CMP-pseudaminic acid. Pseudaminic acid + CTP <=> CMP-pseudaminic acid + Diphosphate (R09843, EC 2.7.7.81). Catalysed by pseudaminic acid cytidylyltransferase: pseF (KB221_03510).
* dTDP-glucose => dTDP-4-oxo-6-deoxy-D-glucose. dTDP-glucose <=> dTDP-4-oxo-6-deoxy-D-glucose + H2O (R06513, EC 4.2.1.46). Catalysed by dTDP-glucose 4,6-dehydratase: KB221_03550.
* UDP-2-acetamido-2-deoxy-alpha-D-ribo-hex-3-uluronate => UDP-2-acetamido-3-amino-2,3-dideoxy-alpha-D-glucuronate. UDP-2-acetamido-2-deoxy-alpha-D-ribo-hex-3-uluronate + L-Glutamate <=> UDP-2-acetamido-3-amino-2,3-dideoxy-alpha-D-glucuronate + 2-Oxoglutarate (R10141, EC 2.6.1.98). Catalysed by UDP-2-acetamido-2-deoxy-ribo-hexuluronate aminotransferase: KB221_01870.
* D-glycero-alpha-D-manno-Heptose 1,7-bisphosphate => D-glycero-alpha-D-manno-Heptose 1-phosphate. D-glycero-alpha-D-manno-Heptose 1,7-bisphosphate + H2O <=> D-glycero-alpha-D-manno-Heptose 1-phosphate + Orthophosphate (R09771, EC 3.1.3.83). Catalysed by D-glycero-D-manno-heptose 1,7-bisphosphate phosphatase: KB221_01865.
* D-Glucose 1-phosphate <=> UDP-glucose. UTP + D-Glucose 1-phosphate <=> Diphosphate + UDP-glucose (R00289, EC 2.7.7.9). Catalysed by UTP--glucose-1-phosphate uridylyltransferase: galU (KB221_02685).
* N-Acetyl-alpha-D-glucosamine 1-phosphate => UDP-N-acetyl-alpha-D-glucosamine. UTP + N-Acetyl-alpha-D-glucosamine 1-phosphate <=> Diphosphate + UDP-N-acetyl-alpha-D-glucosamine (R00416, EC 2.7.7.23). Catalysed by bifunctional UDP-N-acetylglucosamine pyrophosphorylase / glucosamine-1-phosphate N-acetyltransferase: glmU (KB221_06515).
